Serine biosynthesis in Desulfolithobacter dissulfuricans GF1

Genome GCF_025998535.1 (Thermodesulfobacteriota); 2 of 4 orthologous groups present.

- SerA, Phosphoglycerate dehydrogenase (COG0111; EC 1.1.1.95): GF1_RS02750 (WP_267928096.1, 393 aa), GF1_RS06475 (WP_267928810.1, 532 aa)
- SerC, Phosphoserine aminotransferase (COG1932; EC 2.6.1.52): GF1_RS07195 (WP_267928950.1, 360 aa)
Not found in this genome: SerB (COG0560), GlyA (COG0112)
